Molybdopterin biosynthesis in Gossypium anomalum

Class: Cofactor biosynthesis. Proteins placed by automatic annotation (unreviewed entries).

Member: molybdopterin synthase (EC 2.8.1.12). Genes: CXB51_021103 (A0A8J5YMB7)
  2 [molybdopterin-synthase sulfur-carrier protein]-C-terminal-Gly-aminoethanethioate + cyclic pyranopterin phosphate + H2O = molybdopterin + 2 [molybdopterin-synthase sulfur-carrier protein]-C-terminal Gly-Gly + 2 H(+) [RHEA:26333]
Member: molybdopterin molybdotransferase (EC 2.10.1.1); molybdopterin adenylyltransferase (EC 2.7.7.75). Genes: CXB51_012840 (A0A8J5ZAD9)
  adenylyl-molybdopterin + molybdate = Mo-molybdopterin + AMP + H(+) [RHEA:35047]
  molybdopterin + ATP + H(+) = adenylyl-molybdopterin + diphosphate [RHEA:31331]
Member: molybdopterin-synthase adenylyltransferase (EC 2.7.7.80); molybdopterin synthase sulfurtransferase (EC 2.8.1.11). Genes: MOCS3 (CXB51_010341, A0A8J5Z0C5)
  [molybdopterin-synthase sulfur-carrier protein]-C-terminal Gly-Gly + ATP + H(+) = [molybdopterin-synthase sulfur-carrier protein]-C-terminal Gly-Gly-AMP + diphosphate [RHEA:43616]
  [molybdopterin-synthase sulfur-carrier protein]-C-terminal Gly-Gly-AMP + S-sulfanyl-L-cysteinyl-[cysteine desulfurase] + AH2 = [molybdopterin-synthase sulfur-carrier protein]-C-terminal-Gly-aminoethanethioate + L-cysteinyl-[cysteine desulfurase] + A + AMP + 2 H(+) [RHEA:48612]
Member: GTP 3',8-cyclase (EC 4.1.99.22). Genes: CXB51_021627 (A0A8J5YXQ3)
  GTP + AH2 + S-adenosyl-L-methionine = (8S)-3',8-cyclo-7,8-dihydroguanosine 5'-triphosphate + 5'-deoxyadenosine + L-methionine + A + H(+) [RHEA:49576]
Other members. Genes: CXB51_015964 (A0A8J5YI88), CXB51_015420 (A0A8J5YW74)
